Organism: Rhinocladiella mackenziei CBS 650.93. Proteins placed by automatic annotation (unreviewed entries).

Sub-pathway: biuret from cyanurate
Step 1 of 1: cyanuric acid amidohydrolase (EC 3.5.2.15). Genes: Z518_07742 (A0A0D2H159)
  cyanurate + H2O = 1-carboxybiuret + H(+) [RHEA:70363]

Pathway: atrazine degradation (xenobiotic degradation) in Rhinocladiella mackenziei CBS 650.93.
